Organism: Malus domestica
Source: MapMan bin assignment (PLAZA 5.0)

Genes assigned to this bin (1):
- MD06G1193800

MapMan bin: Protein translocation > chloroplast > inner envelope TIC translocation system > AAA-ATPase motor complex > malate dehydrogenase component
Identifier: 23.1.3.4.3
Parent bin: Protein translocation > chloroplast > inner envelope TIC translocation system > AAA-ATPase motor complex
